# Complement and coagulation cascades - Alexandromys fortis (reed vole)
KEGG pathway mfot04610
Organism: Alexandromys fortis (reed vole) (Eukaryotes > Animals > Mammals > Rodents)
Derived from the reference map by orthology, which does not show that the pathway is active here.
Class: Organismal Systems > Immune system

[Interactions and regulation (reference wiring, genes placed by orthology)]
C3 activates Complement C3(H2O).
The complex of Complement C3(H2O) + Cfd activates Complement C3(H2O)/Complement factor Bb.
Complement C3(H2O)/Complement factor Bb activates C3.
C3 activates Complement component 3b.
Serpinc1/Serpina5 inhibits Coagulation factor IXa.
The complex of Vwf + F8 activates Coagulation factor VIIIa.
Serpinc1/Serping1 inhibits Coagulation factor XIa, Coagulation factor XIIa and Plasma kallikrein.
Coagulation factor XIIa activates F11 and Klkb1.
F11 activates Coagulation factor XIa.
Coagulation factor XIa activates F9.
F9 activates Coagulation factor IXa.
Klkb1 activates Plasma kallikrein.
Plasma kallikrein activates F12, 126504268 [KNG]/126504348 [KNG] and Plg.
F12 activates Coagulation factor XIIa.
126504268 [KNG]/126504348 [KNG] activates Bradykinin.
Bradykinin activates Bdkrb1/Bdkrb2.
Plg activates Plasmin.
Plasmin activates C3 and 126513419 [C5].
C3 activates C3a anaphylatoxin.
C3a anaphylatoxin activates C3ar1.
126513419 [C5] activates Complement component 5b and C5a anaphylatoxin.
C5a anaphylatoxin activates C5ar1.
Serping1 inhibits C1qa group (C1qa, C1qb, C1qc, C1r, C1s) and the complex of Mbl2/126500604 [MBL] + Masp1/Masp2.
C1qa group activates C2.
C2 activates Complement component 4b/Complement component 2a.
Complement component 4b/Complement component 2a activates C3.
The complex of Mbl2/126500604 [MBL] + Masp1/Masp2 activates C2.
Cfd activates the complex of Complement C3(H2O) + Cfb.
Tfpi inhibits Coagulation factor VIIa and Coagulation factor Xa.
The complex of Coagulation factor Xa + Coagulation factor Va activates F2.
F2 activates Thrombin.
Thrombin activates Fga/Fgb/Fgg, F13a1/F13b, F2r, F2rl2/F2rl3, C3 and 126513419 [C5].
F13a1/F13b activates Coagulation factor XIIIa.
Fga/Fgb/Fgg activates Fibrin.
F5 activates Coagulation factor Va.
Serpina5 inhibits APC.
APC inhibits Serpine1/Serpina5/Serpine2.
APC activates F2r.
Serpine1/Serpina5/Serpine2 inhibits Plat and Plau.
Plau activates Plg and Plaur.
Plat activates Plg.
The complex of Complement component 3b + Cfd activates Complement component 3b/Complement factor Bb.
Complement component 3b/Complement factor Bb activates C3.
Cfd activates the complex of Complement component 3b + Cfb.
126507303 [CFHR4] inhibits 126507302 [CFH].
Serpinc1/Serpina5 inhibits Coagulation factor Xa.
The complex of Thrombin + Thbd + Procr activates Proc.
Proc activates APC.
The complex of APC + Pros1 inhibits Coagulation factor Va and Coagulation factor VIIIa.
126514905 [A2M] inhibits Plau.
Serpina1/Serping1 inhibits Plau.
The complex of C4bpb/126498992 [CD46] + Cfi activates Complement component 4b.
Complement component 4b/Complement component 2a/Complement component 3b activates 126513419 [C5].
Complement component 3b/Complement factor Bb activates 126513419 [C5].
The complex of Cfi + 126507302 [CFH]/126498992 [CD46] activates Complement component 3b.
Complement component 3b activates Vsig4.
Serpinc1 group (Serpinc1, Serpina5, Serpind1, Serpine2) inhibits Thrombin.
126514905 [A2M] inhibits Thrombin.
126514905 [A2M] inhibits Plasmin.
Serpinf2 group (Serpinf2, Serpina1, Serpine2, Serping1) inhibits Plasmin.
Cd59 inhibits Complement component 5b.
Cfi activates Complement iC3b.
Complement iC3b activates Vsig4, Cr2, Itgam/Itgb2/126513667 [ITGB2] and Itgb2/126515949 [ITGAX]/126513667 [ITGB2].
Complement component 3d activates Cr2.
Clu inhibits Complement component 5b.
Vtn inhibits the complex of C6 group (C6, C7, C8a, C8b, C8g, C9) + Complement component 5b.

[Genes]
F2 (126489747): prothrombin [K01313; EC 3.4.21.5]
Plg (126497715): plasminogen [K01315; EC 3.4.21.7]
F9 (126512087): coagulation factor IX [K01321; EC 3.4.21.22]
F11 (126504772): coagulation factor XI isoform X1 [K01323; EC 3.4.21.27]
Klkb1 (126504788): plasma kallikrein [K01324; EC 3.4.21.34]
F12 (126502886): coagulation factor XII isoform X1 [K01328; EC 3.4.21.38]
C1r (126514807): complement C1r subcomponent isoform X1 [K01330; EC 3.4.21.41]
C1s (126514859): complement C1s subcomponent [K01331; EC 3.4.21.42]
C2 (126495378): complement C2 isoform X1 [K01332; EC 3.4.21.43]
Cfi (126497273): complement factor I isoform X1 [K01333; EC 3.4.21.45]
Cfd (126489244): complement factor D isoform X1 [K01334; EC 3.4.21.46]
Cfb (126495379): complement factor B [K01335; EC 3.4.21.47]
Plat (126504478): tissue-type plasminogen activator isoform X1 [K01343; EC 3.4.21.68]
Proc (126497115): vitamin K-dependent protein C [K01344; EC 3.4.21.69]
Plau (126491396): LOW QUALITY PROTEIN: urokinase-type plasminogen activator [K01348; EC 3.4.21.73]
126504268: T-kininogen 2-like isoform X1 [K03898]
126504348: T-kininogen 2-like [K03898]
F8 (126490203): coagulation factor VIII [K03899]
Vwf (126514861): von Willebrand factor [K03900]
F3 (126508997): coagulation factor III (tissue factor) [K03901]
F5 (126511260): coagulation factor V (labile factor) [K03902]
Fga (126511572): fibrinogen alpha chain [K03903]
Fgb (126511581): fibrinogen beta chain [K03904]
Fgg (126511584): fibrinogen gamma chain [K03905]
F13b (126507339): coagulation factor XIII B polypeptide [K03906]
Thbd (126512021): thrombomodulin [K03907]
Pros1 (126505771): protein S [K03908]
Tfpi (126487620): tissue factor pathway inhibitor [K03909]
126514905: alpha-2-macroglobulin-like [K03910]
Serpinc1 (126493620): antithrombin III [K03911]
Serpind1 (126489027): heparin cofactor II [K03912]
Serpina5 (126507199): protein C inhibitor [K03913]
F2r (126508543): coagulation factor II (thrombin) receptor [K03914]
Bdkrb1 (126509114): bradykinin receptor B1 [K03915]
Bdkrb2 (126509113): bradykinin receptor B2 [K03916]
F13a1 (126501588): coagulation factor XIII A chain isoform X1 [K03917; EC 2.3.2.13]
Serpine1 (126491913): plasminogen activator inhibitor 1 [K03982]
Serpinf2 (126492335): alpha-2-antiplasmin [K03983]
Serpina1 (126507187): alpha-1-antitrypsin [K03984]
Plaur (126491431): plasminogen activator, urokinase receptor [K03985]
C1qa (126509825): complement C1q subcomponent subunit A [K03986]
C1qb (126509872): complement C1q subcomponent subunit B [K03987]
C1qc (126509794): complement C1q subcomponent subunit C [K03988]
C3 (126490398): complement C3 isoform X1 [K03990]
126500604: mannose-binding protein A-like [K03991]
Mbl2 (126511303): mannose-binding protein C isoform X1 [K03991]
Masp1 (126512280): mannan-binding lectin serine protease 1 [K03992; EC 3.4.21.-]
Masp2 (126508122): mannan-binding lectin serine protease 2 isoform X1 [K03993; EC 3.4.21.104]
126513419: complement C5 [K03994]
C6 (126499661): complement component C6 [K03995]
C7 (126499662): complement component C7 [K03996]
C8a (126497906): complement component C8 alpha chain [K03997]
C8b (126497932): complement component C8 beta chain isoform X1 [K03998]
C8g (126509301): complement component C8 gamma chain [K03999]
C9 (126499665): complement component C9 [K04000]
Serping1 (126487541): C1 inhibitor [K04001]
C4bpb (126505122): complement component 4 binding protein beta [K04003]
126507302: complement factor H [K04004]
Cd55 (126505053): decay accelerating factor [K04006]
126498992: membrane cofactor protein-like [K04007]
Cd59 (126504662): CD59 antigen [K04008]
C3ar1 (126514863): C3a anaphylatoxin chemotactic receptor [K04009]
C5ar1 (126493341): C5a anaphylatoxin chemotactic receptor 1 [K04010]
Cr2 (126505312): complement receptor type 2 [K04012]
F2rl2 (126508538): coagulation factor II (thrombin) receptor-like 2 [K04235]
F2rl3 (126492215): coagulation factor II (thrombin) receptor-like 3 [K04236]
Vtn (126492385): vitronectin [K06251]
Itgam (126515976): integrin alpha-M isoform X1 [K06461]
126515949: integrin alpha-X-like isoform X1 [K06462]
Itgb2 (126502148): integrin beta-2 [K06464]
126513667: integrin beta-2-like protein [K06464]
Procr (126507144): protein C receptor, endothelial (EPCR) [K06557]
Serpine2 (126512988): glia-derived nexin [K16643]
Clu (126507613): clusterin [K17252]
Vsig4 (126490839): V-set and immunoglobulin domain-containing protein 4 [K19822]
126507303: complement factor H-related protein 4 [K23816]
Adtrp (126501546): androgen-dependent TFPI-regulating protein [K29010]
